One subsystem of SRR22360838_bin.6 (ParkinsonLab/Chicken_microbiome), a genome-scale metabolic model of Candidatus Ureaplasma intestinipullorum: 6 reactions and 2 genes.
The model file names no subsystems; reactions are grouped by the subsystem or pathway that their identifiers have in BiGG, VMH, KEGG or MetaCyc, so a group may be only a fragment of its pathway.

reaction | equation | compartment | EC | gene rule | PMID
diphosphate phosphohydrolase | H2O + PPi → 2 Phosphate + H+ | cytosol | 3.6.1.1 | k141_12039_6839_7375 | -
Triphosphate phosphohydrolase | H2O + Triphosphate → PPi + Phosphate + H+ | cytosol | 3.6.1.1 | k141_12039_6839_7375 | -
AMP:diphosphate phospho-D-ribosyltransferase | PRPP + Adenine → PPi + H+ + AMP | cytosol | 2.4.2.7 | k141_6228_15845_16363 | -
GMP:diphosphate 5-phospho-alpha-D-ribosyltransferase | PRPP + Guanine → PPi + H+ + GMP | cytosol | 2.4.2.7 | k141_6228_15845_16363 | -
1-(5'-Phosphoribosyl)-5-amino-4-imidazolecarboxamide:pyrophosphate phosphoribosyltransferase | PRPP + 5-Amino-4-imidazolecarboxyamide → PPi + H+ + AICAR | cytosol | 2.4.2.7 | k141_6228_15845_16363 | -
adenine phosphoribosyltransferase | PPi + H+ + AICAR ⇌ PRPP + C04051 | cytosol | 2.4.2.7 | k141_6228_15845_16363 | -

Genes: k141_12039_6839_7375, k141_6228_15845_16363

Subsystem: glyphosate degradation III